Pathway: Base excision repair - Thiothrix subterranea
KEGG pathway tsb03410
Organism: Thiothrix subterranea (Prokaryotes > Bacteria > other Gammaproteobacteria > Thiothrix)
Projected from a reference pathway through KEGG orthologs, so not all of it need apply to this organism.
Class: Genetic Information Processing > Replication and repair

Base excision repair (BER) is the predominant DNA damage repair pathway for the processing of small base lesions, derived from oxidation and alkylation damages. BER is normally defined as DNA repair initiated by lesion-specific DNA glycosylases and completed by either of the two sub-pathways: short-patch BER where only one nucleotide is replaced and long-patch BER where 2-13 nucleotides are replaced. Each sub-pathway of BER relies on the formation of protein complexes that assemble at the site of the DNA lesion and facilitate repair in a coordinated fashion. This process of complex formation appears to provide an increase in specificity and efficiency to the BER pathway, thereby facilitating the maintenance of genome integrity by preventing the accumulation of highly toxic repair intermediates.

Genes:
  nth (HMY34_17485): endonuclease III [K10773; EC 3.2.2.-, 4.2.99.18]
  ung (HMY34_08175): uracil-DNA glycosylase [K03648; EC 3.2.2.27]
  HMY34_02480: uracil-DNA glycosylase family protein [K03648; EC 3.2.2.27]
  mutY (HMY34_05705): A/G-specific adenine glycosylase [K03575; EC 3.2.2.31]
  mutM (HMY34_12415): bifunctional DNA-formamidopyrimidine glycosylase/DNA-(apurinic or apyrimidinic site) lyase [K10563; EC 3.2.2.23, 4.2.99.18]
  HMY34_07110: DNA-3-methyladenine glycosylase I [K01246; EC 3.2.2.20]
  HMY34_15350: uracil-DNA glycosylase [K21929; EC 3.2.2.27]
  xth (HMY34_09930): exodeoxyribonuclease III [K01142; EC 3.1.11.2]
  xth (HMY34_14015): exodeoxyribonuclease III [K01142; EC 3.1.11.2]
  polA (HMY34_08005): DNA polymerase I [K02335; EC 2.7.7.7]
  ligA (HMY34_16400): NAD-dependent DNA ligase LigA [K01972; EC 6.5.1.2]
